L-kynurenine degradation in Aphanomyces stellatus

Class: Amino-acid degradation. Proteins placed by automatic annotation (unreviewed entries).

Sub-pathway: L-alanine and anthranilate from L-kynurenine
Step 1 of 1: kynureninase (EC 3.7.1.3). Genes: Aste57867_21428 (ASTE57867_21428, A0A485LI70)
  3-hydroxy-L-kynurenine + H2O = 3-hydroxyanthranilate + L-alanine + H(+) [RHEA:25143]
  L-kynurenine + H2O = anthranilate + L-alanine + H(+) [RHEA:16813]
